Organism: Rickettsia felis str. Pedreira. Proteins placed by automatic annotation (unreviewed entries).

Member: preQ1 synthase (EC 1.7.1.13). Genes: queF (RFEPED_0423, A0A0F3MRJ5)
  7-aminomethyl-7-carbaguanine + 2 NADP(+) = 7-cyano-7-carbaguanine + 2 NADPH + 3 H(+) [RHEA:13409]
Member: tRNA-guanosine(34) preQ1 transglycosylase (EC 2.4.2.29). Genes: tgt (RFEPED_0707, A0A0F3MSA2)
  7-aminomethyl-7-carbaguanine + guanosine(34) in tRNA = 7-aminomethyl-7-carbaguanosine(34) in tRNA + guanine [RHEA:24104]
Member: S-adenosylmethionine:tRNA ribosyltransferase-isomerase (EC 2.4.99.17). Genes: queA (RFEPED_0554, A0A0F3MUD2)
  7-aminomethyl-7-carbaguanosine(34) in tRNA + S-adenosyl-L-methionine = epoxyqueuosine(34) in tRNA + adenine + L-methionine + 2 H(+) [RHEA:32155]
Member: epoxyqueuosine reductase (EC 1.17.99.6). Genes: queH (RFEPED_1004, A0A0F3MVN9)
  epoxyqueuosine(34) in tRNA + AH2 = queuosine(34) in tRNA + A + H2O [RHEA:32159]

Pathway: tRNA-queuosine biosynthesis (trna modification) in Rickettsia felis str. Pedreira.
